Organism: Homo sapiens

Components:
ANKLE2 (Ankyrin repeat and LEM domain-containing protein 2, UniProt Q86XL3)
ZGRF1 (5'-3' DNA helicase ZGRF1, UniProt Q86YA3)

hu.MAP: huMAP3_00282.1
Evidence: machine learning method evidence used in automatic assertion (ECO:0008004)

Complex: Predicted complex ANKLE2-ZGRF1
Complex Portal accession: CPX-13155